# Solute transport > channels

Organism: Gossypium hirsutum
Source: MapMan bin assignment (PLAZA 5.0)

Solute transport > channels > MIP family (112):
- Gohir.D05G121000
- Gohir.D07G045900
- Gohir.A01G215300
- Gohir.A13G166900
- Gohir.D13G170400
- Gohir.D10G245600
- Gohir.A03G078600
- Gohir.D02G226500
- Gohir.D03G134500
- Gohir.D01G160500
- Gohir.A04G010500
- Gohir.D09G145700
- Gohir.A10G033400
- Gohir.D09G054500
- Gohir.D01G203800
- Gohir.D04G015200
- Gohir.A03G007800
- Gohir.A10G098900
- Gohir.A13G016300
- Gohir.D01G155300
- Gohir.D10G034100
- Gohir.A08G169400
- Gohir.A03G038500
- Gohir.A06G164300
- Gohir.A08G107100
- Gohir.D06G139300
- Gohir.D04G113366
- Gohir.D01G203900
- Gohir.D13G234600
- Gohir.D10G214100
- Gohir.A06G128000
- Gohir.D08G008200
- Gohir.A05G098000
- Gohir.A11G089300
- Gohir.D02G144500
- Gohir.A10G205800
- Gohir.A04G070500
- Gohir.D11G073400
- Gohir.A12G039900
- Gohir.D06G093500
- Gohir.A05G120000
- Gohir.D11G250300
- Gohir.D06G206050
- Gohir.D08G201700
- Gohir.D04G109000
- Gohir.D08G215400
- Gohir.A03G205200
- Gohir.A10G233400
- Gohir.A13G229000
- Gohir.D09G215800
- Gohir.A05G226000
- Gohir.A01G163100
- Gohir.A06G198700
- Gohir.D10G245700
- Gohir.D03G060200
- Gohir.A05G103200
- Gohir.D05G228800
- Gohir.D10G245500
- Gohir.A07G219200
- Gohir.A09G149800
- Gohir.D13G017400
- Gohir.A03G121600
- Gohir.A04G074500
- Gohir.A09G164100
- Gohir.A11G240900
- Gohir.D13G113500
- Gohir.D02G118600
- Gohir.A01G169400
- Gohir.D11G093600
- Gohir.A11G323500
- Gohir.A03G033800
- Gohir.A02G119200
- Gohir.D08G187700
- Gohir.D05G102900
- Gohir.D12G032300
- Gohir.D01G001900
- Gohir.A09G055600
- Gohir.D12G032400
- Gohir.A06G093800
- Gohir.A10G233200
- Gohir.A11G069400
- Gohir.D09G159600
- Gohir.D11G179500
- Gohir.A10G184600
- Gohir.A08G183200
- Gohir.D01G201200
- Gohir.D11G348000
- Gohir.A08G198000
- Gohir.D03G150900
- Gohir.A01G002300
- Gohir.A12G040000
- Gohir.A11G172700
- Gohir.A01G215200
- Gohir.D10G089200
- Gohir.A03G017000
- Gohir.D05G377500
- Gohir.D06G169900
- Gohir.D05G219500
- Gohir.D05G098100
- Gohir.A11G329000
- Gohir.D11G342600
- Gohir.D10G222700
- Gohir.A01G212400
- Gohir.A07G041800
- Gohir.A08G000064
- Gohir.D08G118100
- Gohir.D10G191800
- Gohir.D03G163200
- Gohir.A09G213678
- Gohir.A10G213600
- Gohir.A10G233300
- Gohir.D03G129900

Solute transport > channels > anion channel (SLAC) (16):
- Gohir.D08G194000
- Gohir.D05G191800
- Gohir.A05G188700
- Gohir.A08G097000
- Gohir.A05G188800
- Gohir.D08G108900
- Gohir.D02G050100
- Gohir.D11G013500
- Gohir.D06G155800
- Gohir.A01G113300
- Gohir.A11G013200
- Gohir.A06G149700
- Gohir.A08G175300
- Gohir.A02G044200
- Gohir.D01G100500
- Gohir.D05G191900

Solute transport > channels > anion channel (QUAC/ALMT) (38):
Gohir.A07G136100, Gohir.D09G098400, Gohir.D12G156850, Gohir.A12G209400, Gohir.D12G171800, Gohir.D04G091300, Gohir.D12G212100, Gohir.D11G127400, Gohir.A02G097302, Gohir.A09G098900, Gohir.D07G116700, Gohir.A08G068300, Gohir.A09G099000, Gohir.A12G168200, Gohir.D12G172000, Gohir.1Z049497, Gohir.A08G103400, Gohir.A08G158000, Gohir.A09G134000, Gohir.A04G057900, Gohir.A07G113200, Gohir.D12G266400, Gohir.A12G153700, Gohir.D09G098300, Gohir.D07G141200,
Gohir.A09G177700, Gohir.D08G178300, Gohir.A11G122200, Gohir.A12G266200, Gohir.A08G081200, Gohir.D03G086300, Gohir.D09G130400, Gohir.D08G076700, Gohir.D08G133600, Gohir.D03G080150, Gohir.D08G123700, Gohir.A12G168400, Gohir.D09G173200

Solute transport > channels > copper cation channel (COPT) (22):
Gohir.A01G223800 Gohir.A03G046150 Gohir.A03G046800 Gohir.A03G046900 Gohir.A05G091800 Gohir.A06G077200 Gohir.A07G018900 Gohir.A08G001700 Gohir.A13G086100 Gohir.A13G188100 Gohir.A13G190100 Gohir.D01G212900 Gohir.D03G120300 Gohir.D03G120400 Gohir.D03G121000 Gohir.D05G092650 Gohir.D06G076200 Gohir.D07G018700 Gohir.D08G012400 Gohir.D13G099000 Gohir.D13G195000 Gohir.D13G196345

Solute transport > channels > magnesium cation transporter (MMgT) (2):
Gohir.A09G147500 Gohir.D09G143100

Solute transport > channels > calcium-dependent anion channel (Ca-ClC) (2):
Gohir.A10G062400, Gohir.D10G064100

Solute transport > channels > MCU calcium uniporter complex (23):
- Gohir.1Z049538
- Gohir.A02G163000
- Gohir.A03G150300
- Gohir.A05G196600
- Gohir.A06G099600
- Gohir.A08G000004
- Gohir.A08G000040
- Gohir.A08G091200
- Gohir.A10G094200
- Gohir.A11G000500
- Gohir.A11G186900
- Gohir.A13G180800
- Gohir.D03G017300
- Gohir.D03G045650
- Gohir.D05G199700
- Gohir.D06G101800
- Gohir.D08G007600
- Gohir.D08G101700
- Gohir.D08G275700
- Gohir.D10G094000
- Gohir.D11G000132
- Gohir.D11G193400
- Gohir.D13G188600

Solute transport > channels > fluoride anion export channel (FEX) (2):
Gohir.D06G043200, Gohir.A06G042200

Solute transport > channels > mechanosensitive ion channel (Piezo) (6):
- Gohir.A08G184940
- Gohir.A11G119600
- Gohir.A13G106800
- Gohir.D08G203100
- Gohir.D11G124400
- Gohir.D13G110000

Solute transport > channels > VIC superfamily (102):
Gohir.A01G069000, Gohir.A01G090700, Gohir.A01G090800, Gohir.A01G090900, Gohir.A01G215000, Gohir.A02G007700, Gohir.A03G032100, Gohir.A03G091900, Gohir.A03G156500, Gohir.A03G193300, Gohir.A03G215200, Gohir.A05G053400, Gohir.A05G055450, Gohir.A05G104500, Gohir.A05G109800, Gohir.A05G118800, Gohir.A05G148600, Gohir.A05G150700, Gohir.A05G345824, Gohir.A05G360100, Gohir.A05G369900, Gohir.A05G413600, Gohir.A06G058400, Gohir.A06G104600, Gohir.A06G136000,
Gohir.A06G156200, Gohir.A06G197900, Gohir.A07G002500, Gohir.A07G024500, Gohir.A07G138200, Gohir.A08G096500, Gohir.A08G121400, Gohir.A08G239900, Gohir.A09G007200, Gohir.A09G011800, Gohir.A09G012000, Gohir.A09G057200, Gohir.A09G169600, Gohir.A09G222100, Gohir.A10G040400, Gohir.A10G114400, Gohir.A11G001500, Gohir.A11G104100, Gohir.A12G111900, Gohir.A13G035500, Gohir.A13G133600, Gohir.A13G178700, Gohir.A13G183800, Gohir.A13G185750, Gohir.A13G198600,
Gohir.D01G056500, Gohir.D01G076000, Gohir.D01G076100, Gohir.D01G076200, Gohir.D01G143366, Gohir.D01G203500, Gohir.D02G007500, Gohir.D02G120500, Gohir.D02G179566, Gohir.D02G179632, Gohir.D02G214300, Gohir.D02G236700, Gohir.D03G136200, Gohir.D04G002500, Gohir.D04G045400, Gohir.D04G054200, Gohir.D04G085733, Gohir.D05G055000, Gohir.D05G104300, Gohir.D05G110100, Gohir.D05G119700, Gohir.D05G151100, Gohir.D05G153150, Gohir.D06G056700, Gohir.D06G106700,
Gohir.D06G141200, Gohir.D06G162500, Gohir.D06G205300, Gohir.D07G002800, Gohir.D07G028100, Gohir.D07G143200, Gohir.D08G107700, Gohir.D08G142700, Gohir.D08G260500, Gohir.D09G006400, Gohir.D09G010800, Gohir.D09G010900, Gohir.D09G056400, Gohir.D09G165300, Gohir.D09G224200, Gohir.D10G041250, Gohir.D10G152700, Gohir.D11G001100, Gohir.D11G108900, Gohir.D12G115301, Gohir.D13G033800, Gohir.D13G136900, Gohir.D13G186800, Gohir.D13G189912, Gohir.D13G189968,
Gohir.D13G192300, Gohir.D13G204000

Solute transport > channels > CorA family (36):
Gohir.D09G006300, Gohir.D12G164400, Gohir.D07G215700, Gohir.D04G163500, Gohir.A09G007100, Gohir.D01G022300, Gohir.A07G209600, Gohir.D08G070700, Gohir.D13G228400, Gohir.A06G114600, Gohir.D09G090700, Gohir.D02G202500, Gohir.D06G119200, Gohir.A13G223600, Gohir.A13G036400, Gohir.D13G034700, Gohir.A13G047400, Gohir.A10G123900, Gohir.D06G205600, Gohir.D10G152400, Gohir.A03G178800, Gohir.D13G045700, Gohir.A04G116400, Gohir.A09G090700, Gohir.A13G049600,
Gohir.A01G024300, Gohir.A04G121700, Gohir.A12G161100, Gohir.D13G048100, Gohir.D04G158100, Gohir.D09G086420, Gohir.A09G086400, Gohir.A01G009380, Gohir.D01G008930, Gohir.A06G198200, Gohir.A08G061600

Solute transport > channels > AMT family (27):
- Gohir.A10G106700
- Gohir.D11G140500
- Gohir.D01G218500
- Gohir.D13G175600
- Gohir.A13G170200
- Gohir.A10G106450
- Gohir.D11G131300
- Gohir.A04G094400
- Gohir.D11G254500
- Gohir.D12G058200
- Gohir.A08G062900
- Gohir.D07G077000
- Gohir.A11G126000
- Gohir.D08G071950
- Gohir.D10G160800
- Gohir.D04G133800
- Gohir.D02G050000
- Gohir.D10G160900
- Gohir.A11G134400
- Gohir.A12G058300
- Gohir.D01G084800
- Gohir.A01G228600
- Gohir.D10G110900
- Gohir.A11G244300
- Gohir.A10G155000
- Gohir.A07G072500
- Gohir.A02G044000

Solute transport > channels > mechanosensitive ion channel (MSL) (34):
- Gohir.A01G047900
- Gohir.A01G171200
- Gohir.A02G144500
- Gohir.A04G044600
- Gohir.A05G039300
- Gohir.A05G182200
- Gohir.A06G032500
- Gohir.A06G075500
- Gohir.A06G082800
- Gohir.A06G082880
- Gohir.A07G020400
- Gohir.A08G032300
- Gohir.A12G084500
- Gohir.A12G107750
- Gohir.A13G085350
- Gohir.A13G085400
- Gohir.A13G151100
- Gohir.A13G151200
- Gohir.D01G038500
- Gohir.D01G162200
- Gohir.D03G036100
- Gohir.D05G040800
- Gohir.D05G185200
- Gohir.D05G338500
- Gohir.D06G031700
- Gohir.D06G074400
- Gohir.D06G083700
- Gohir.D07G020100
- Gohir.D08G043200
- Gohir.D10G244548
- Gohir.D12G079900
- Gohir.D12G111000
- Gohir.D13G100300
- Gohir.D13G155200

Solute transport > channels > mechanosensitive cation channel (MCA) (4):
- Gohir.D03G007100
- Gohir.D11G180100
- Gohir.A11G173100
- Gohir.A02G172800

Solute transport > channels > calcium-permeable channel (OSCA) (35):
- Gohir.D05G148300
- Gohir.D11G161000
- Gohir.A05G369000
- Gohir.A10G011500
- Gohir.D05G216100
- Gohir.A05G280450
- Gohir.A05G212800
- Gohir.D05G175700
- Gohir.A06G026932
- Gohir.D06G024200
- Gohir.A13G078100
- Gohir.A01G124400
- Gohir.D11G126000
- Gohir.D07G192600
- Gohir.A11G120900
- Gohir.A05G145900
- Gohir.A08G152300
- Gohir.A06G141300
- Gohir.A05G172700
- Gohir.A11G154200
- Gohir.D01G112100
- Gohir.A07G186100
- Gohir.A12G204400
- Gohir.D08G054800
- Gohir.D04G046400
- Gohir.A11G172100
- Gohir.D05G282332
- Gohir.D10G011000
- Gohir.D03G126800
- Gohir.A08G045100
- Gohir.D11G179100
- Gohir.D06G144700
- Gohir.A06G026866
- Gohir.D13G078100
- Gohir.D12G206800

Solute transport > channels > chloride anion channel (VCCN) (2):
- Gohir.A11G088200
- Gohir.D11G092500

Solute transport > channels > ligand-gated cation channel (GLR) (42):
Gohir.A02G157333, Gohir.A02G157366, Gohir.A02G178700, Gohir.A05G178100, Gohir.A05G345830, Gohir.A07G034600, Gohir.A07G089750, Gohir.A07G089825, Gohir.A07G089850, Gohir.A07G089875, Gohir.A07G195700, Gohir.A07G195800, Gohir.A10G029450, Gohir.A10G029500, Gohir.A10G029750, Gohir.A12G013100, Gohir.A12G157400, Gohir.A13G064900, Gohir.A13G094100, Gohir.A13G094200, Gohir.D03G001100, Gohir.D03G023450, Gohir.D03G023500, Gohir.D04G085400, Gohir.D04G141900,
Gohir.D05G159950, Gohir.D05G181500, Gohir.D05G206150, Gohir.D07G038100, Gohir.D07G094400, Gohir.D07G094450, Gohir.D07G094500, Gohir.D07G094533, Gohir.D07G202300, Gohir.D10G030000, Gohir.D10G030100, Gohir.D10G030300, Gohir.D12G013900, Gohir.D12G160200, Gohir.D13G057200, Gohir.D13G088100, Gohir.D13G088200

Identifier: 24.3
Parent bin: Solute transport
Child terms with annotated genes: Solute transport > channels > MIP family (112); Solute transport > channels > anion channel (SLAC) (16); Solute transport > channels > anion channel (QUAC/ALMT) (38); Solute transport > channels > copper cation channel (COPT) (22); Solute transport > channels > magnesium cation transporter (MMgT) (2); Solute transport > channels > calcium-dependent anion channel (Ca-ClC) (2); Solute transport > channels > MCU calcium uniporter complex (23); Solute transport > channels > fluoride anion export channel (FEX) (2); Solute transport > channels > mechanosensitive ion channel (Piezo) (6); Solute transport > channels > VIC superfamily (102); Solute transport > channels > CorA family (36); Solute transport > channels > AMT family (27); Solute transport > channels > mechanosensitive ion channel (MSL) (34); Solute transport > channels > mechanosensitive cation channel (MCA) (4); Solute transport > channels > calcium-permeable channel (OSCA) (35); Solute transport > channels > chloride anion channel (VCCN) (2); Solute transport > channels > ligand-gated cation channel (GLR) (42)
